Type X secretion system in Sphingopyxis alaskensis RB2256

Genome GCF_000013985.1 (Alphaproteobacteria); 1 of 6 orthologous groups present.

- ZliS, Type X secretion system component, combines lysozyme-like N-acetylmuramidase GH108 and peptidoglycan hydrolase domains (COG3926): SALA_RS08740 (WP_011542010.1, 189 aa)
Not found in this genome: ChiW (COG6077), ChiX (COG6078), ChiY (COG6079), ChiZ (COG6080), LydA (COG6081)
